A KEGG organism pathway
Organism: Achromobacter pestifer (Prokaryotes > Bacteria > Betaproteobacteria > Achromobacter)
Projected from a reference pathway through KEGG orthologs, so not all of it need apply to this organism.

Reaction sequence 1
Step 1: Catechol => 2-Hydroxymuconate semialdehyde. Catechol + Oxygen <=> 2-Hydroxymuconate semialdehyde (R00816, EC 1.13.11.2). Catalysed by catechol 2,3-dioxygenase: FOC84_00340.
Step 2: 2-Hydroxymuconate semialdehyde => 2-Hydroxymuconate. 2-Hydroxymuconate semialdehyde + NAD+ + H2O <=> 2-Hydroxymuconate + NADH + H+ (R02762, EC 1.2.1.85). Catalysed by aminomuconate-semialdehyde/2-hydroxymuconate-6-semialdehyde dehydrogenase: FOC84_00330, FOC84_18205, FOC84_33095.
Step 3: 2-Hydroxymuconate <=> gamma-Oxalocrotonate (R03966, EC 5.3.2.6). Catalysed by 4-oxalocrotonate tautomerase: FOC84_00295, FOC84_03600, FOC84_21940.
Step 4: gamma-Oxalocrotonate => 2-Hydroxy-2,4-pentadienoate. gamma-Oxalocrotonate <=> 2-Hydroxy-2,4-pentadienoate + CO2 (R02602, EC 4.1.1.77). Catalysed by 2-oxo-3-hexenedioate decarboxylase: FOC84_00280, dmpH (FOC84_00315).
  Alternative to steps 2-4: 2-Hydroxymuconate semialdehyde => 2-Hydroxy-2,4-pentadienoate. 2-Hydroxy-2,4-pentadienoate + Formate <=> 2-Hydroxymuconate semialdehyde + H2O (R02604, EC 3.7.1.9). Catalysed by 2-hydroxymuconate-semialdehyde hydrolase: FOC84_00325.
Step 5: 2-Hydroxy-2,4-pentadienoate => 4-Hydroxy-2-oxopentanoate. 2-Hydroxy-2,4-pentadienoate + H2O <=> 4-Hydroxy-2-oxopentanoate (R02601, EC 4.2.1.80). Catalysed by 2-keto-4-pentenoate hydratase: FOC84_21520; 2-oxopent-4-enoate/cis-2-oxohex-4-enoate hydratase: dmpE (FOC84_00320).
Step 6: 4-Hydroxy-2-oxopentanoate => Pyruvate + Acetaldehyde. Acetaldehyde + Pyruvate <=> 4-Hydroxy-2-oxopentanoate (R00750, EC 4.1.3.39). Catalysed by 4-hydroxy-2-oxovalerate/4-hydroxy-2-oxohexanoate aldolase: dmpG (FOC84_00305).
Step 7: Acetaldehyde <=> Acetyl-CoA. Acetaldehyde + CoA + NAD+ <=> Acetyl-CoA + NADH + H+ (R00228, EC 1.2.1.10). Catalysed by acetaldehyde/propanal dehydrogenase: FOC84_00310.
Step 8: New starting compound: 4-Methylcatechol => 2-Hydroxy-5-methyl-cis,cis-muconic semialdehyde. 4-Methylcatechol + Oxygen <=> 2-Hydroxy-5-methyl-cis,cis-muconic semialdehyde (R05295, EC 1.13.11.2). Catalysed by catechol 2,3-dioxygenase: FOC84_00340.
Step 9: 2-Hydroxy-5-methyl-cis,cis-muconic semialdehyde => 2-Hydroxy-5-methyl-cis,cis-muconate. 2-Hydroxy-5-methyl-cis,cis-muconic semialdehyde + NAD+ + H2O <=> 2-Hydroxy-5-methyl-cis,cis-muconate + NADH + H+ (R05353, EC 1.2.1.85). Catalysed by aminomuconate-semialdehyde/2-hydroxymuconate-6-semialdehyde dehydrogenase: FOC84_00330, FOC84_18205, FOC84_33095.
Step 10: 2-Hydroxy-5-methyl-cis,cis-muconate <=> 2-Oxo-5-methyl-cis-muconate (R05389, EC 5.3.2.6). Catalysed by 4-oxalocrotonate tautomerase: FOC84_00295, FOC84_03600, FOC84_21940.
Step 11: 2-Oxo-5-methyl-cis-muconate => 2-Hydroxy-cis-hex-2,4-dienoate. 2-Oxo-5-methyl-cis-muconate <=> 2-Hydroxy-cis-hex-2,4-dienoate + CO2 (R05374, EC 4.1.1.77). Catalysed by 2-oxo-3-hexenedioate decarboxylase: FOC84_00280, dmpH.
  Alternative to steps 9-11: 2-Hydroxy-5-methyl-cis,cis-muconic semialdehyde => 2-Hydroxy-cis-hex-2,4-dienoate. 2-Hydroxy-5-methyl-cis,cis-muconic semialdehyde + H2O <=> Formate + 2-Hydroxy-cis-hex-2,4-dienoate (R05865, EC 3.7.1.9). Catalysed by 2-hydroxymuconate-semialdehyde hydrolase: FOC84_00325.
Step 12: 2-Hydroxy-cis-hex-2,4-dienoate => 4-Hydroxy-2-oxohexanoic acid. 2-Hydroxy-cis-hex-2,4-dienoate + H2O <=> 4-Hydroxy-2-oxohexanoic acid (R05864, EC 4.2.1.132). Catalysed by 2-oxopent-4-enoate/cis-2-oxohex-4-enoate hydratase: dmpE.
Step 13: 4-Hydroxy-2-oxohexanoic acid => Pyruvate + Propanal. Propanal + Pyruvate <=> 4-Hydroxy-2-oxohexanoic acid (R05298, EC 4.1.3.43). Catalysed by 4-hydroxy-2-oxovalerate/4-hydroxy-2-oxohexanoate aldolase: dmpG.
Step 14: Propanal <=> Propanoyl-CoA. Propanal + NAD+ + CoA <=> Propanoyl-CoA + NADH + H+ (R09097, EC 1.2.1.87). Catalysed by acetaldehyde/propanal dehydrogenase: FOC84_00310.

Further reactions
  4-Methylbenzyl alcohol => p-Tolualdehyde. 4-Methylbenzyl alcohol + NAD+ <=> p-Tolualdehyde + NADH + H+ (R05282, EC 1.1.1.90). Catalysed by aryl-alcohol dehydrogenase: FOC84_29795.
  2-Methylbenzyl alcohol => 2-Methylbenzaldehyde. 2-Methylbenzyl alcohol + NAD+ <=> 2-Methylbenzaldehyde + NADH + H+ (R05348, EC 1.1.1.90). Catalysed by aryl-alcohol dehydrogenase: FOC84_29795.
  3-Methylbenzyl alcohol => 3-Methylbenzaldehyde. 3-Methylbenzyl alcohol + NAD+ <=> 3-Methylbenzaldehyde + NADH + H+ (R05347, EC 1.1.1.90). Catalysed by aryl-alcohol dehydrogenase: FOC84_29795.
  2,3-Dihydroxy-p-cumate => 2-Hydroxy-3-carboxy-6-oxo-7-methylocta-2,4-dienoate. 2,3-Dihydroxy-p-cumate + Oxygen <=> 2-Hydroxy-3-carboxy-6-oxo-7-methylocta-2,4-dienoate (R05248, EC 1.13.11.-). Catalysed by 2,3-dihydroxy-p-cumate/2,3-dihydroxybenzoate 3,4-dioxygenase: FOC84_33105.
  2-Hydroxy-3-carboxy-6-oxo-7-methylocta-2,4-dienoate => 2-Hydroxy-6-oxo-7-methylocta-2,4-dienoate. 2-Hydroxy-3-carboxy-6-oxo-7-methylocta-2,4-dienoate <=> 2-Hydroxy-6-oxo-7-methylocta-2,4-dienoate + CO2 (R05377, EC 4.1.1.-). Catalysed by HCOMODA/2-hydroxy-3-carboxy-muconic semialdehyde decarboxylase: FOC84_33100.
  cis-1,2-Dihydroxy-4-methylcyclohexa-3,5-diene-1-carboxylate => 4-Methylcatechol. cis-1,2-Dihydroxy-4-methylcyclohexa-3,5-diene-1-carboxylate + NAD+ <=> 4-Methylcatechol + CO2 + NADH + H+ (R05292, EC 1.3.1.67). Catalysed by dihydroxycyclohexadiene carboxylate dehydrogenase: FOC84_03560.
  1,2-Dihydroxy-6-methylcyclohexa-3,5-dienecarboxylate => 2,3-Dihydroxytoluene. 1,2-Dihydroxy-6-methylcyclohexa-3,5-dienecarboxylate + NAD+ <=> 2,3-Dihydroxytoluene + NADH + CO2 + H+ (R05314, EC 1.3.1.68). Catalysed by dihydroxycyclohexadiene carboxylate dehydrogenase: FOC84_03560.
  1,6-Dihydroxy-5-methylcyclohexa-2,4-dienecarboxylate => 2,3-Dihydroxytoluene. 1,6-Dihydroxy-5-methylcyclohexa-2,4-dienecarboxylate + NAD+ <=> 2,3-Dihydroxytoluene + CO2 + NADH + H+ (R05309, EC 1.3.1.-). Catalysed by dihydroxycyclohexadiene carboxylate dehydrogenase: FOC84_03560.
  cis-1,2-Dihydroxy-4-methylcyclohexa-3,5-diene-1-carboxylate => 4-Methylcatechol. cis-1,2-Dihydroxy-4-methylcyclohexa-3,5-diene-1-carboxylate + NADP+ <=> 4-Methylcatechol + CO2 + NADPH + H+ (R05293, EC 1.3.1.67). Catalysed by dihydroxycyclohexadiene carboxylate dehydrogenase: FOC84_03560.
  2,3-Dihydroxytoluene => 2-Hydroxy-6-keto-2,4-heptadienoate. 2,3-Dihydroxytoluene + Oxygen <=> 2-Hydroxy-6-keto-2,4-heptadienoate (R04089, EC 1.13.11.2). Catalysed by catechol 2,3-dioxygenase: FOC84_00340.

This pathway is Xylene degradation - Achromobacter pestifer.
KEGG pathway apes00622
Class: Metabolism > Xenobiotics biodegradation and metabolism

Modules complete in this genome
  Catechol meta-cleavage, catechol => acetyl-CoA / 4-methylcatechol => propanoyl-CoA (M00569)
